One subsystem of EMBL GEMs Kozakia baliensis DSM 14400, a genome-scale metabolic model of Kozakia baliensis DSM 14400: 3 reactions and 3 genes.
The model file names no subsystems; reactions are grouped by the subsystem or pathway that their identifiers have in BiGG, VMH, KEGG or MetaCyc, so a group may be only a fragment of its pathway.

- L-Homoserine + NAD+ <-> L-Aspartate 4-semialdehyde + H+ + NADH in the cytosol. HSDx (EC 1.1.1.3), encoded by WP_070401744.1.
- L-Allo-threonine -> Acetaldehyde + Glycine in the cytosol. L-allo-Threonine Aldolase (EC 4.1.2.5), encoded by WP_070403186.1.
- L-Threonine -> Acetaldehyde + Glycine in the cytosol. Threonine aldolase (EC 4.1.2.5), encoded by WP_070401658.1 or WP_070403186.1.

Genes: WP_070401744.1, WP_070403186.1, WP_070401658.1

Subsystem: Glycine, serine, alanine, and threonine metabolism